Organism: Aquisalinus flavus. Proteins placed by automatic annotation (unreviewed entries).

Sub-pathway: heme O from protoheme
Step 1 of 1: heme o synthase (EC 2.5.1.141). Genes: ctaB (GCM10011342_01380, A0A8J2Y5C5)
  heme b + (2E,6E)-farnesyl diphosphate + H2O = Fe(II)-heme o + diphosphate [RHEA:28070]

Pathway: heme O biosynthesis (porphyrin-containing compound metabolism) in Aquisalinus flavus.
